Isopentenyl diphosphate biosynthesis via DXP pathway in Allopusillimonas soli

Class: Isoprenoid biosynthesis. Proteins placed by automatic annotation (unreviewed entries).

Sub-pathway: isopentenyl diphosphate from 1-deoxy-D-xylulose 5-phosphate
Step 1 of 6: 1-deoxy-D-xylulose-5-phosphate reductoisomerase (EC 1.1.1.267). Genes: dxr (H0A68_07350, A0A853F7V7)
  2-C-methyl-D-erythritol 4-phosphate + NADP(+) = 1-deoxy-D-xylulose 5-phosphate + NADPH + H(+) [RHEA:13717]
Step 2 of 6: 2-C-methyl-D-erythritol 4-phosphate cytidylyltransferase (EC 2.7.7.60). Genes: ispD (H0A68_15435, A0A853FBW7)
  2-C-methyl-D-erythritol 4-phosphate + CTP + H(+) = 4-CDP-2-C-methyl-D-erythritol + diphosphate [RHEA:13429]
Step 3 of 6: 4-(cytidine 5'-diphospho)-2-C-methyl-D-erythritol kinase (EC 2.7.1.148). Genes: ispE (H0A68_02435, A0A853F5D2)
  4-CDP-2-C-methyl-D-erythritol + ATP = 4-CDP-2-C-methyl-D-erythritol 2-phosphate + ADP + H(+) [RHEA:18437]
Step 4 of 6: 2-C-methyl-D-erythritol 2,4-cyclodiphosphate synthase (EC 4.6.1.12). Genes: ispF (H0A68_15440, A0A853FK09)
  4-CDP-2-C-methyl-D-erythritol 2-phosphate = 2-C-methyl-D-erythritol 2,4-cyclic diphosphate + CMP [RHEA:23864]
Step 5 of 6: (E)-4-hydroxy-3-methylbut-2-enyl-diphosphate synthase (flavodoxin) (EC 1.17.7.3). Genes: ispG (H0A68_08885, A0A853FG49)
  (2E)-4-hydroxy-3-methylbut-2-enyl diphosphate + oxidized [flavodoxin] + H2O + 2 H(+) = 2-C-methyl-D-erythritol 2,4-cyclic diphosphate + reduced [flavodoxin] [RHEA:43604]
Step 6 of 6: 4-hydroxy-3-methylbut-2-enyl diphosphate reductase (EC 1.17.7.4). Genes: ispH (H0A68_01880, A0A853FC16)
  dimethylallyl diphosphate + 2 oxidized [2Fe-2S]-[ferredoxin] + H2O = (2E)-4-hydroxy-3-methylbut-2-enyl diphosphate + 2 reduced [2Fe-2S]-[ferredoxin] + 2 H(+) [RHEA:24825]
  isopentenyl diphosphate + 2 oxidized [2Fe-2S]-[ferredoxin] + H2O = (2E)-4-hydroxy-3-methylbut-2-enyl diphosphate + 2 reduced [2Fe-2S]-[ferredoxin] + 2 H(+) [RHEA:24488]
